Oxidative phosphorylation in Ciona savignyi

Class: Energy metabolism. Proteins placed by automatic annotation (unreviewed entries).

Member: cytochrome-c oxidase (EC 7.1.1.9). Genes: COI (A5JFJ1), cox1 (Q85UI3), CO1 (A0A2K9YW48), COX1 (A0A7R6VRU3)
  4 Fe(II)-[cytochrome c] + O2 + 8 H(+)(in) = 4 Fe(III)-[cytochrome c] + 2 H2O + 4 H(+)(out) [RHEA:11436]
Other members. Genes: ENSCSAVG00000000180.1 (H2Y4S7), ENSCSAVG00000009581.1 (H2ZFB7)
